One subsystem of Gut microbiome atlas model msp_1215, a genome-scale metabolic model of unclassified Porphyromonas (metagenomic species pangenome msp_1215): 3 reactions.
The model file names no subsystems; reactions are grouped by the subsystem or pathway that their identifiers have in BiGG, VMH, KEGG or MetaCyc, so a group may be only a fragment of its pathway.

1. L-Glutamate racemase, EC 5.1.1.3
   L-Glutamate <=> D-Glutamate  (cytosol)

2. UDP-N-acetylmuramoyl-L-alanine:D-glutamate ligase(ADP-forming), EC 6.3.2.9
   ATP + D-Glutamate + UDP-N-acetylmuramoyl-L-alanine => ADP + Phosphate + H+ + UDP-N-acetylmuramoyl-L-alanyl-D-glutamate  (cytosol)

3. UDP-N-acetylmuramate:L-alanine ligase (ADP-forming), EC 6.3.2.8
   ATP + L-Alanine + UDP-MurNAc => ADP + Phosphate + H+ + UDP-N-acetylmuramoyl-L-alanine  (cytosol)

Subsystem: D-Glutamine and D-glutamate metabolism